Organism: Rothia kristinae. Proteins placed by automatic annotation (unreviewed entries).

Sub-pathway: acetyl-CoA from acetate
Step 1 of 2: acetate kinase (EC 2.7.2.1). Genes: ackA (AN277_0208700, A0A147E121)
  acetate + ATP = acetyl phosphate + ADP [RHEA:11352]
Step 2 of 2: phosphate acetyltransferase (EC 2.3.1.8). Genes: AN277_0208710 (A0A199NSA0)
  acetyl-CoA + phosphate = acetyl phosphate + CoA [RHEA:19521]

Pathway: acetyl-CoA biosynthesis (metabolic intermediate biosynthesis) in Rothia kristinae.
